Organism: Thiobaca trueperi. Proteins placed by automatic annotation (unreviewed entries).

Sub-pathway: 1-deoxy-D-xylulose 5-phosphate from D-glyceraldehyde 3-phosphate and pyruvate
Step 1 of 1: 1-deoxy-D-xylulose-5-phosphate synthase (EC 2.2.1.7). Genes: dxs (EDC35_107169, A0A4R3MWJ3)
  D-glyceraldehyde 3-phosphate + pyruvate + H(+) = 1-deoxy-D-xylulose 5-phosphate + CO2 [RHEA:12605]

Pathway: 1-deoxy-D-xylulose 5-phosphate biosynthesis (metabolic intermediate biosynthesis) in Thiobaca trueperi.
